Pathway: Pentose phosphate pathway - Desulfosporosinus acidiphilus
KEGG pathway dai00030
Organism: Desulfosporosinus acidiphilus (Prokaryotes > Bacteria > Clostridia > Desulfosporosinus)
The steps and any description are KEGG's general ones. This genome's genes are matched to them by orthology.
Class: Metabolism > Carbohydrate metabolism

Pentose phosphate pathway, non-oxidative phase, fructose-6P => ribose-5P (module M00007, complete in this genome):
1. D-Fructose 6-phosphate + D-Glyceraldehyde 3-phosphate <=> D-Erythrose 4-phosphate + D-Xylulose 5-phosphate (R01067, EC 2.2.1.1). Catalysed by transketolase: Desaci_4601, Desaci_4602.
2. D-Erythrose 4-phosphate + D-Fructose 6-phosphate <=> Sedoheptulose 7-phosphate + D-Glyceraldehyde 3-phosphate. Sedoheptulose 7-phosphate + D-Glyceraldehyde 3-phosphate <=> D-Erythrose 4-phosphate + D-Fructose 6-phosphate (R08575, EC 2.2.1.2). Catalysed by transaldolase: Desaci_4648.
3. Sedoheptulose 7-phosphate + D-Glyceraldehyde 3-phosphate <=> D-Ribose 5-phosphate + D-Xylulose 5-phosphate (R01641, EC 2.2.1.1). Catalysed by transketolase: Desaci_4601, Desaci_4602.
4. D-Xylulose 5-phosphate <=> D-Ribulose 5-phosphate. D-Ribulose 5-phosphate <=> D-Xylulose 5-phosphate (R01529, EC 5.1.3.1). Catalysed by ribulose-phosphate 3-epimerase: Desaci_3676.
5. D-Ribulose 5-phosphate <=> D-Ribose 5-phosphate. D-Ribose 5-phosphate <=> D-Ribulose 5-phosphate (R01056, EC 5.3.1.6). Catalysed by ribose 5-phosphate isomerase B: Desaci_4639.

Pentose phosphate pathway (Pentose phosphate cycle) (module M00004, partly present):
1. beta-D-Glucose 6-phosphate => D-Glucono-1,5-lactone 6-phosphate. Reaction R02736 or R10907. No gene is listed for this step.
2. D-Glucono-1,5-lactone 6-phosphate => 6-Phospho-D-gluconate. Reaction R02035. No gene is listed for this step.
3. 6-Phospho-D-gluconate => D-Ribulose 5-phosphate. Reaction R01528 or R10221. No gene is listed for this step.
4. D-Ribulose 5-phosphate <=> D-Xylulose 5-phosphate. Reaction R01529 (Desaci_3676), as in step 4 of module M00007.
5. From the product of step 3: D-Ribulose 5-phosphate <=> D-Ribose 5-phosphate. Reaction R01056 (Desaci_4639), as in step 5 of module M00007.
6. D-Ribose 5-phosphate + D-Xylulose 5-phosphate <=> Sedoheptulose 7-phosphate + D-Glyceraldehyde 3-phosphate. Reaction R01641 (Desaci_4601, Desaci_4602), as in step 3 of module M00007.
7. Sedoheptulose 7-phosphate + D-Glyceraldehyde 3-phosphate <=> D-Erythrose 4-phosphate + D-Fructose 6-phosphate. Reaction R08575 (Desaci_4648), as in step 2 of module M00007.
8. D-Erythrose 4-phosphate + D-Xylulose 5-phosphate <=> D-Fructose 6-phosphate + D-Glyceraldehyde 3-phosphate. Reaction R01067 (Desaci_4601, Desaci_4602), as in step 1 of module M00007.
9. D-Fructose 6-phosphate <=> alpha-D-Glucose 6-phosphate. alpha-D-Glucose 6-phosphate <=> D-Fructose 6-phosphate (R13199, EC 5.3.1.9). Catalysed by glucose-6-phosphate isomerase: Desaci_3086.
10. alpha-D-Glucose 6-phosphate <=> beta-D-Glucose 6-phosphate (R02739, EC 5.3.1.9). Catalysed by glucose-6-phosphate isomerase: Desaci_3086.

Formaldehyde assimilation, ribulose monophosphate pathway (module M00345, partly present):
1. D-Ribulose 5-phosphate + Formaldehyde <=> D-arabino-Hex-3-ulose 6-phosphate. Reaction R05338. No gene is listed for this step.
2. D-arabino-Hex-3-ulose 6-phosphate <=> D-Fructose 6-phosphate. Reaction R05339. No gene is listed for this step.
3. D-Fructose 6-phosphate => D-Fructose 1,6-bisphosphate. ATP + D-Fructose 6-phosphate <=> ADP + D-Fructose 1,6-bisphosphate (R00756, EC 2.7.1.11). Catalysed by 6-phosphofructokinase 1: Desaci_3087; ATP-dependent phosphofructokinase / diphosphate-dependent phosphofructokinase: Desaci_0927.
4. D-Fructose 1,6-bisphosphate <=> D-Glyceraldehyde 3-phosphate. D-Fructose 1,6-bisphosphate <=> Glycerone phosphate + D-Glyceraldehyde 3-phosphate (R01068, EC 4.1.2.13). Catalysed by fructose-bisphosphate aldolase, class II: Desaci_2756.

Further reactions:
* 2-Dehydro-3-deoxy-6-phospho-D-gluconate <=> D-Glyceraldehyde 3-phosphate + Pyruvate (R05605, EC 4.1.2.14). Catalysed by 2-dehydro-3-deoxyphosphogluconate aldolase / (4S)-4-hydroxy-2-oxoglutarate aldolase: Desaci_1150.
* D-Ribose 5-phosphate <=> 5-Phospho-alpha-D-ribose 1-diphosphate. ATP + D-Ribose 5-phosphate <=> AMP + 5-Phospho-alpha-D-ribose 1-diphosphate (R01049, EC 2.7.6.1). Catalysed by ribose-phosphate pyrophosphokinase: Desaci_0057.
* 2-Dehydro-3-deoxy-D-gluconate => 2-Dehydro-3-deoxy-6-phospho-D-gluconate. ATP + 2-Dehydro-3-deoxy-D-gluconate <=> ADP + 2-Dehydro-3-deoxy-6-phospho-D-gluconate (R01541, EC 2.7.1.45). Catalysed by 2-dehydro-3-deoxygluconokinase: Desaci_1151.
* D-Fructose 6-phosphate <=> D-Fructose 1,6-bisphosphate. Diphosphate + D-Fructose 6-phosphate <=> Orthophosphate + D-Fructose 1,6-bisphosphate (R00764, EC 2.7.1.90). Catalysed by ATP-dependent phosphofructokinase / diphosphate-dependent phosphofructokinase: Desaci_0927.
* D-Fructose 1,6-bisphosphate => D-Fructose 6-phosphate. D-Fructose 1,6-bisphosphate + H2O <=> D-Fructose 6-phosphate + Orthophosphate (R00762, EC 3.1.3.11). Catalysed by fructose-1,6-bisphosphatase II: Desaci_4647.
* alpha-D-Glucose 6-phosphate <=> beta-D-Fructose 6-phosphate (R02740, EC 5.3.1.9). Catalysed by glucose-6-phosphate isomerase: Desaci_3086.
* D-Ribose <=> D-Ribose 5-phosphate. ATP + D-Ribose <=> ADP + D-Ribose 5-phosphate (R01051, EC 2.7.1.15). Catalysed by ribokinase: Desaci_2770.
* alpha-D-Ribose 1-phosphate <=> D-Ribose 5-phosphate (R01057, EC 5.4.2.2, 5.4.2.7). Catalysed by phosphoglucomutase: Desaci_2994; phosphopentomutase: Desaci_3311.
* 2-Deoxy-D-ribose 1-phosphate <=> 2-Deoxy-D-ribose 5-phosphate (R02749, EC 5.4.2.7). Catalysed by phosphopentomutase: Desaci_3311.
* 2-Deoxy-D-ribose 5-phosphate <=> D-Glyceraldehyde 3-phosphate. 2-Deoxy-D-ribose 5-phosphate <=> D-Glyceraldehyde 3-phosphate + Acetaldehyde (R01066, EC 4.1.2.4). Catalysed by deoxyribose-phosphate aldolase: Desaci_3996.
* Deoxyribose <=> 2-Deoxy-D-ribose 5-phosphate. 2-Deoxy-D-ribose 5-phosphate + ADP <=> Deoxyribose + ATP (R02750, EC 2.7.1.15). Catalysed by ribokinase: Desaci_2770.

Modules complete in this genome:
* Glucuronate degradation, glucuronate => pyruvate + glyceraldehyde-3P (M00061)
* PRPP biosynthesis, ribose-5P => PRPP (M00005)
* Pentose phosphate pathway, non-oxidative phase, fructose-6P => ribose-5P (M00007)
* Galacturonate degradation, bacteria, galacturonate => pyruvate + glyceraldehyde-3P (M00631)
